Protein biosynthesis > organelle machinery > mitochondrial ribosome > small ribosomal subunit proteome > component mtRPS16
Allium sativum, MapMan bin assignment (PLAZA 5.0)

Identifier: 17.7.1.2.14
Parent bin: Protein biosynthesis > organelle machinery > mitochondrial ribosome > small ribosomal subunit proteome

Genes assigned to this bin (1):
- Asa5G04750
